Pathway: Sphingolipid metabolism - Marasmius oreades (fairy-ring mushroom)
KEGG pathway more00600
Organism: Marasmius oreades (fairy-ring mushroom) (Eukaryotes > Fungi > Basidiomycetes > Agaricomycetes)
The steps and any description are KEGG's general ones. This genome's genes are matched to them by orthology.
Class: Metabolism > Lipid metabolism

Sphingosine biosynthesis (module M00099, complete in this genome)
(1) Palmitoyl-CoA => 3-Dehydrosphinganine. Palmitoyl-CoA + L-Serine <=> 3-Dehydrosphinganine + CoA + CO2 (R01281, EC 2.3.1.50). Catalysed by serine palmitoyltransferase: E1B28_006431 (66075507), E1B28_011470 (66080545).
(2) 3-Dehydrosphinganine => Sphinganine. Sphinganine + NADP+ <=> 3-Dehydrosphinganine + NADPH + H+ (R02978, EC 1.1.1.102). Catalysed by 3-dehydrosphinganine reductase: E1B28_009162 (66078238).
(3) Sphinganine => Dihydroceramide. Acyl-CoA + Sphinganine <=> CoA + Dihydroceramide (R06517, EC 2.3.1.297). Catalysed by very-long-chain ceramide synthase: E1B28_004263 (66073339), E1B28_004265 (66073341), E1B28_004408 (66073484).
(4) Dihydroceramide => N-Acylsphingosine. Dihydroceramide + 2 Ferrocytochrome b5 + Oxygen + 2 H+ <=> N-Acylsphingosine + 2 Ferricytochrome b5 + 2 H2O (R06519, EC 1.14.19.17). Catalysed by sphingolipid 4-desaturase/C4-monooxygenase: E1B28_006544 (66075620).
(5) N-Acylsphingosine => Sphingosine. N-Acylsphingosine + H2O <=> Fatty acid + Sphingosine (R01494, EC 3.5.1.23). Catalysed by neutral ceramidase: E1B28_010537 (66079613).

Sphingosine degradation (module M00100, complete in this genome)
(1) Sphingosine => Sphingosine 1-phosphate. Sphingosine + ATP <=> Sphingosine 1-phosphate + ADP (R01926, EC 2.7.1.91). Catalysed by sphingosine kinase: E1B28_008854 (66077930).
(2) Sphingosine 1-phosphate => Ethanolamine phosphate. Sphingosine 1-phosphate <=> Ethanolamine phosphate + Hexadecenal (R06516, EC 4.1.2.27). Catalysed by sphinganine-1-phosphate aldolase: E1B28_000391 (66069467).

Further reactions
N-Acylsphingosine => Glucosylceramide. UDP-glucose + N-Acylsphingosine <=> UDP + Glucosylceramide (R01497, EC 2.4.1.80). Catalysed by ceramide glucosyltransferase: E1B28_000918 (66069994).
Dihydroceramide => Sphinganine. Dihydroceramide + H2O <=> Fatty acid + Sphinganine (R06518, EC 3.5.1.23). Catalysed by dihydroceramidase: E1B28_001482 (66070558), E1B28_001483 (66070559); neutral ceramidase: E1B28_010537.
Sphinganine => Sphinganine 1-phosphate. ATP + Sphinganine <=> ADP + Sphinganine 1-phosphate (R02976, EC 2.7.1.91). Catalysed by sphingosine kinase: E1B28_008854.
Sphinganine 1-phosphate => Ethanolamine phosphate. Sphinganine 1-phosphate <=> Ethanolamine phosphate + Hexadecanal (R02464, EC 4.1.2.27). Catalysed by sphinganine-1-phosphate aldolase: E1B28_000391.
Sphinganine 1-phosphate => Sphinganine. Sphinganine 1-phosphate + H2O <=> Sphinganine + Orthophosphate (R06520, EC 3.1.3.4, 3.1.3.-). Catalysed by dihydrosphingosine 1-phosphate phosphatase: E1B28_013312 (66082387).
Sphinganine => Phytosphingosine. Sphinganine + 2 Ferrocytochrome b5 + Oxygen + 2 H+ <=> Phytosphingosine + 2 Ferricytochrome b5 + H2O (R06525, EC 1.14.18.5). Catalysed by sphinganine C4-monooxygenase: E1B28_007498 (66076574).
Phytosphingosine => Phytoceramide. C26-CoA + Phytosphingosine <=> CoA + Phytoceramide (R06527, EC 2.3.1.297). Catalysed by very-long-chain ceramide synthase: E1B28_004263, E1B28_004265, E1B28_004408.
Phytoceramide => Phytosphingosine. Phytoceramide + H2O <=> Fatty acid + Phytosphingosine (R06528, EC 3.5.1.23). Catalysed by neutral ceramidase: E1B28_010537.
Dihydroceramide => Phytoceramide. Dihydroceramide + 2 Ferrocytochrome b5 + Oxygen + 2 H+ <=> Phytoceramide + 2 Ferricytochrome b5 + H2O (R06526, EC 1.14.18.5). Catalysed by sphinganine C4-monooxygenase: E1B28_007498.
Sphingomyelin => N-Acylsphingosine. Sphingomyelin + H2O <=> N-Acylsphingosine + Choline phosphate (R02541, EC 3.1.4.12). Catalysed by sphingomyelin phosphodiesterase: E1B28_001552 (66070628), E1B28_006138 (66075214), E1B28_006142 (66075218); sphingomyelin phosphodiesterase 2: E1B28_001513 (66070589).
Digalactosylceramide => Galactosylceramide. Digalactosylceramide + H2O <=> Galactosylceramide + D-Galactose (R04019, EC 3.2.1.22). Catalysed by alpha-galactosidase: E1B28_000748 (66069824), E1B28_009225 (66078301), E1B28_012094 (66081169), E1B28_013580 (66082655).
Gangliotriaosylceramide-II3 sulfate => Lactosylceramide sulfate. Gangliotriaosylceramide-II3 sulfate + H2O <=> Lactosylceramide sulfate + N-Acetyl-D-galactosamine (R12963, EC 3.2.1.52). Catalysed by hexosaminidase: E1B28_012769 (66081844), E1B28_012808 (66081883), E1B28_012811 (66081886).
Globoside => alpha-D-Galactosyl-(1->4)-beta-D-galactosyl-(1->4)-beta-D-glucosyl-(1<->1)-ceramide. alpha-D-Galactosyl-(1->4)-beta-D-galactosyl-(1->4)-beta-D-glucosyl-(1<->1)-ceramide + N-Acetyl-D-galactosamine <=> Globoside + H2O (R04184, EC 3.2.1.52). Catalysed by hexosaminidase: E1B28_012769, E1B28_012808, E1B28_012811.
alpha-D-Galactosyl-(1->4)-beta-D-galactosyl-(1->4)-beta-D-glucosyl-(1<->1)-ceramide => Lactosylceramide. alpha-D-Galactosyl-(1->4)-beta-D-galactosyl-(1->4)-beta-D-glucosyl-(1<->1)-ceramide + H2O <=> D-Galactose + Lactosylceramide (R03618, EC 3.2.1.22). Catalysed by alpha-galactosidase: E1B28_000748, E1B28_009225, E1B28_012094, E1B28_013580.
N-Acetyl-D-galactosaminyl-(N-acetylneuraminyl)-D-galactosyl-D-glucosylceramide => GM3. N-Acetyl-D-galactosaminyl-(N-acetylneuraminyl)-D-galactosyl-D-glucosylceramide + H2O <=> GM3 + N-Acetyl-D-galactosamine (R04586, EC 3.2.1.52). Catalysed by hexosaminidase: E1B28_012769, E1B28_012808, E1B28_012811.
GA2 => Lactosylceramide. GA2 + H2O <=> Lactosylceramide + N-Acetyl-D-galactosamine (R03492, EC 3.2.1.52). Catalysed by hexosaminidase: E1B28_012769, E1B28_012808, E1B28_012811.

Modules complete in this genome
Sphingosine biosynthesis (M00099)
Sphingosine degradation (M00100)
Ceramide biosynthesis (M00094)
